SNARE interactions in vesicular transport - Natator depressus (flatback sea turtle)
KEGG pathway nds04130
Organism: Natator depressus (flatback sea turtle) (Eukaryotes > Animals > Reptiles > Testudines)
Genes are placed on KEGG's reference pathway by orthology. The organism may not use every step.
Only part of this genome's gene assignments is listed here.
Class: Genetic Information Processing > Folding, sorting and degradation

Interactions and regulation (reference wiring, genes placed by orthology):
- Key: -> activation, -| inhibition, => induced expression, =| repressed expression, --- binding, -+- dissociation, ..> indirect effect, -/- lost interaction, ... state change.
- VAMP1/141994024 [VAMP2] -> the complex of SNAP23 + STX1A/STX4
- VAMP4 -> the complex of SNAP23 + STX1A/STX4
- VAMP4 -> the complex of STX16 + STX6
- YKT6 -> STX7
- BET1/BET1L -> the complex of SEC22B + GOSR2 + STX5
- SEC22B -> the complex of BNIP1 + USE1 + STX18

Genes:
- STX1A (142000491): syntaxin 1A [K04560]
- STX7 (141984913): syntaxin 7 [K08488]
- STX16 (141997411): syntaxin 16 [K08489]
- STX5 (141990635): syntaxin 5 [K08490]
- STX17 (141981576): syntaxin 17 [K08491]
- STX18 (141986776): syntaxin 18 [K08492]
- GOSR1 (142000351): Golgi SNAP receptor complex member 1 [K08495]
- GOSR2 (141978434): Golgi SNAP receptor complex member 2 [K08496]
- BNIP1 (141992022): protein transport protein SEC20 [K08497]
- STX6 (141992232): syntaxin 6 [K08498]
- BET1 (141981733): blocked early in transport 1 [K08504]
- BET1L (141989946): blocked early in transport 1 [K08504]
- USE1 (141978007): unconventional SNARE in the endoplasmic reticulum protein 1 [K08507]
- SNAP23 (141989212): synaptosomal-associated protein 23 [K08508]
- SNAP29 (141999595): synaptosomal-associated protein 29 [K08509]
- VAMP1 (142000791): vesicle-associated membrane protein 1 [K08510]
- VAMP8 (141978203): vesicle-associated membrane protein 8 [K08512]
- VAMP4 (141992168): vesicle-associated membrane protein 4 [K08513]
- VAMP5 (141978296): vesicle-associated membrane protein 5 [K08514]
- VAMP7 (141994155): vesicle-associated membrane protein 7 [K08515]
- YKT6 (141978264): synaptobrevin homolog YKT6 [K08516]
- SEC22B (141992820): vesicle transport protein SEC22 [K08517]
- STX4 (141988490): syntaxin 4 [K13502]
- 141994024: vesicle-associated membrane protein 2 [K13504]
